Starch and sucrose metabolism - Candidatus Desulforudis audaxviator
KEGG pathway dau00500
Organism: Candidatus Desulforudis audaxviator (Prokaryotes > Bacteria > Clostridia > Desulforudis)
The steps and any description are KEGG's general ones. This genome's genes are matched to them by orthology.
Class: Metabolism > Carbohydrate metabolism

Glycogen biosynthesis, glucose-1P => glycogen/starch (module M00854, partly present):
(1) D-Glucose 1-phosphate => UDP-glucose. UTP + D-Glucose 1-phosphate <=> Diphosphate + UDP-glucose (R00289, EC 2.7.7.9). Catalysed by UTP--glucose-1-phosphate uridylyltransferase: Daud_2091.
(2) UDP-glucose => Amylose. Reaction R00292. No gene is listed for this step.
(3) From the substrate of step 1: D-Glucose 1-phosphate => ADP-glucose. Reaction R00948. No gene is listed for this step.
(4) ADP-glucose => Amylose. ADP-glucose + Amylose <=> ADP + Amylose (R02421, EC 2.4.1.21). Catalysed by starch synthase: Daud_1322.
(5) Amylose <=> Starch (R02110, EC 2.4.1.18). Catalysed by 1,4-alpha-glucan branching enzyme: Daud_1045.

Further reactions:
Starch => D-Glucose 1-phosphate. Starch + Orthophosphate <=> Amylose + D-Glucose 1-phosphate (R02111, EC 2.4.1.1). Catalysed by 4-alpha-glucanotransferase: Daud_0866.
D-Glucose => D-Glucose 6-phosphate. ATP + D-Glucose <=> ADP + D-Glucose 6-phosphate (R00299, EC 2.7.1.2). Catalysed by glucokinase: Daud_0297.
D-Glucose 6-phosphate <=> D-Fructose 6-phosphate (R00771, EC 5.3.1.9). Catalysed by glucose/mannose-6-phosphate isomerase: Daud_0299.
UDP-glucose + D-Glucose 6-phosphate => alpha,alpha'-Trehalose 6-phosphate. UDP-glucose + alpha-D-Glucose 6-phosphate <=> UDP + alpha,alpha'-Trehalose 6-phosphate (R02737, EC 2.4.1.15). Catalysed by trehalose 6-phosphate synthase/phosphatase: Daud_1655.
alpha,alpha'-Trehalose 6-phosphate => alpha,alpha-Trehalose. alpha,alpha'-Trehalose 6-phosphate + H2O <=> alpha,alpha-Trehalose + Orthophosphate (R02778, EC 3.1.3.12). Catalysed by trehalose 6-phosphate phosphatase: Daud_1656; trehalose 6-phosphate synthase/phosphatase: Daud_1655.
Starch <=> Dextrin + Maltose (R02112, EC 3.2.1.1). Catalysed by maltose alpha-D-glucosyltransferase / alpha-amylase: Daud_0851.
Maltose => D-Glucose. Maltose + H2O <=> 2 D-Glucose (R00028, EC 3.2.1.20). Catalysed by alpha-glucosidase: Daud_0015.
Maltose <=> alpha,alpha-Trehalose (R01557, EC 5.4.99.16). Catalysed by maltose alpha-D-glucosyltransferase / alpha-amylase: Daud_0851.
Maltose => D-Glucose + Amylose. Amylose + n D-Glucose <=> n Maltose (R05196, EC 2.4.1.25). Catalysed by 4-alpha-glucanotransferase: Daud_0866.
Maltodextrin => Maltose. Maltodextrin + H2O <=> Maltose (R11262, EC 3.2.1.1). Catalysed by maltose alpha-D-glucosyltransferase / alpha-amylase: Daud_0851.
Sucrose => D-Glucose + D-Fructose. Sucrose + H2O <=> D-Fructose + D-Glucose (R00801, EC 3.2.1.20). Catalysed by alpha-glucosidase: Daud_0015.

Other genes on the map:
Daud_0268: protein of unknown function UPF0131
Daud_1039: glycosyl transferase, group 1
